Organism: Tessaracoccus flavescens SST-39T, genome GCF_001998865.1 (Actinomycetota); 1 of 1 orthologous groups of one pathway present.

- Eda, 2-keto-3-deoxy-6-phosphogluconate aldolase (COG0800; EC 4.1.2.14): BW733_RS10050 (WP_077350165.1, 204 aa)

Pathway or system: Entner-Doudoroff pathway.
